A KEGG organism pathway
Organism: Bacillus caldolyticus (Prokaryotes > Bacteria > Bacilli > Geobacillus)
The steps and any description are KEGG's general ones. This genome's genes are matched to them by orthology.

## Reaction sequence 1 (genes listed for only part of it)
1) Triacylglycerol => 1,2-Diacyl-sn-glycerol. Triacylglycerol + H2O <=> 1,2-Diacyl-sn-glycerol + Fatty acid (R02250, EC 3.1.1.3). Catalysed by triacylglycerol lipase: CWI35_00470.
2) 1,2-Diacyl-sn-glycerol => 1-Acylglycerol. 1,2-Diacyl-sn-glycerol + H2O <=> 1-Acylglycerol + Fatty acid (R02687, EC 3.1.1.3). Catalysed by triacylglycerol lipase: CWI35_00470.
3) 1-Acylglycerol => Glycerol. Reaction R01351. No gene is listed for this step.

## Further reactions
1-Acyl-sn-glycerol 3-phosphate => Phosphatidate. Phosphatidate + CoA <=> 1-Acyl-sn-glycerol 3-phosphate + Acyl-CoA (R02241, EC 2.3.1.51). Catalysed by 1-acyl-sn-glycerol-3-phosphate acyltransferase: CWI35_17285.
Glycerol => sn-Glycerol 3-phosphate. ATP + Glycerol <=> ADP + sn-Glycerol 3-phosphate (R00847, EC 2.7.1.30). Catalysed by glycerol kinase: glpK (CWI35_03420).
Acyl phosphate + sn-Glycerol 3-phosphate => 1-Acyl-sn-glycerol 3-phosphate. Acyl phosphate + sn-Glycerol 3-phosphate <=> 1-Acyl-sn-glycerol 3-phosphate + Orthophosphate (R12241, EC 2.3.1.275). Catalysed by acyl phosphate:glycerol-3-phosphate acyltransferase: CWI35_01355.
1,2-Diacyl-sn-glycerol => Phosphatidate. ATP + 1,2-Diacyl-sn-glycerol <=> ADP + Phosphatidate (R02240, EC 2.7.1.107). Catalysed by diacylglycerol kinase (ATP): CWI35_08415.
1,2-Diacyl-sn-glycerol => 3-D-Glucosyl-1,2-diacylglycerol. UDP-glucose + 1,2-Diacyl-sn-glycerol <=> UDP + 3-D-Glucosyl-1,2-diacylglycerol (R02689, EC 2.4.1.315). Catalysed by processive 1,2-diacylglycerol beta-glucosyltransferase: CWI35_09240.
3-D-Glucosyl-1,2-diacylglycerol => Diglucosyldiacylglycerol. 3-D-Glucosyl-1,2-diacylglycerol + UDP-glucose <=> Diglucosyldiacylglycerol + UDP (R04377, EC 2.4.1.315). Catalysed by processive 1,2-diacylglycerol beta-glucosyltransferase: CWI35_09240.
Diglucosyldiacylglycerol => Glycerophosphoglycoglycerolipid. Phosphatidylglycerol + Diglucosyldiacylglycerol <=> 1,2-Diacyl-sn-glycerol + Glycerophosphoglycoglycerolipid (R05081, EC 2.7.8.20). Catalysed by lipoteichoic acid synthase: CWI35_09305.
Digalactosyl-diacylglycerol => 1,2-Diacyl-3-beta-D-galactosyl-sn-glycerol. Digalactosyl-diacylglycerol + H2O <=> 1,2-Diacyl-3-beta-D-galactosyl-sn-glycerol + D-Galactose (R04470, EC 3.2.1.22). Catalysed by alpha-galactosidase: CWI35_17660.
alpha-Kojibiosyldiacylglycerol => Glycerophosphoglycoglycerolipid. Phosphatidylglycerol + alpha-Kojibiosyldiacylglycerol <=> 1,2-Diacyl-sn-glycerol + Glycerophosphoglycoglycerolipid (R10849, EC 2.7.8.20). Catalysed by lipoteichoic acid synthase: CWI35_09305.
Glycerone => Glycerone phosphate. Phosphoenolpyruvate + Glycerone <=> Pyruvate + Glycerone phosphate (R01012, EC 2.7.1.121). Catalysed by phosphoenolpyruvate---glycerone phosphotransferase subunit DhaK: CWI35_00750; phosphoenolpyruvate---glycerone phosphotransferase subunit DhaL: dhaL (CWI35_00755); phosphoenolpyruvate---glycerone phosphotransferase subunit DhaM: CWI35_00760.
D-Glyceraldehyde <=> D-Glycerate. D-Glyceraldehyde + NAD+ + H2O <=> D-Glycerate + NADH + H+ (R01752, EC 1.2.1.3). Catalysed by aldehyde dehydrogenase (NAD+): CWI35_00235.
D-Glycerate => 2-Phospho-D-glycerate. D-Glycerate + ATP <=> 2-Phospho-D-glycerate + ADP (R08572, EC 2.7.1.165). Catalysed by glycerate 2-kinase: CWI35_10720.
Acyl-[acyl-carrier protein] => Acyl phosphate. Acyl-[acyl-carrier protein] + Orthophosphate <=> Acyl phosphate + Acyl-carrier protein (R12240, EC 2.3.1.274). Catalysed by phosphate acyltransferase: CWI35_04325.

The pathway described above: Glycerolipid metabolism - Bacillus caldolyticus
KEGG pathway bcal00561
Class: Metabolism > Lipid metabolism
